S-adenosylmethioninamine biosynthesis in Oryza sativa Japonica Group

Class: Amine and polyamine biosynthesis. Proteins placed by automatic annotation (unreviewed entries).

Sub-pathway: S-adenosylmethioninamine from S-adenosyl-L-methionine
Step 1 of 1: adenosylmethionine decarboxylase (EC 4.1.1.50). Genes: B7ED49, Os09g0424300 (Q6F4N6), Os02g0611200 (Q6K9B8), Os05g0141800 (Q75KG4), Os04g0498600 (A0A0P0WC31)
  S-adenosyl-L-methionine + H(+) = S-adenosyl 3-(methylsulfanyl)propylamine + CO2 [RHEA:15981]

Not placed at a step:
Other members. Genes: B7EDU1, I3QD80, Os05g0221800 (A0A0P0WJE4)
